# Cell wall organisation > cellulose > cellulose synthase complex (CSC) > CSC assembly > regulatory protein (STELLO)

Organism: Punica granatum
Source: MapMan bin assignment (PLAZA 5.0)

Genes assigned to this bin (1):
- PGR004G2044

Identifier: 21.1.1.2.1
Parent bin: Cell wall organisation > cellulose > cellulose synthase complex (CSC) > CSC assembly
